Organism: Homo sapiens
Evidence: text mining, prediction, high-throughput screens or automatic expansion of pathway diagrams; not curated as such by hand

Text-mined or predicted regulation:
- HNF4A (Hepatocyte nuclear factor 4-alpha) induces transcription of [this gene product] [ExTRI, PAZAR, DoRothEA confidence D; PMID 24550194]
- Transcription factors without a cited paper, each regulates transcription of [this gene product]: CTCF, GATA2, TAL1 [PAZAR, DoRothEA confidence D]; SPI1 [ARACNe-GTEx, PAZAR, DoRothEA confidence D]

Target: VNN1
Identifier: O95497
Protein name: Pantetheinase